# Phenylalanine, tyrosine and tryptophan biosynthesis - Solilutibacter oculi
KEGG pathway lue00400
Organism: Solilutibacter oculi (Prokaryotes > Bacteria > other Gammaproteobacteria > Solilutibacter)
The steps and any description are KEGG's general ones. This genome's genes are matched to them by orthology.
Only part of this genome's gene assignments is listed here.
Class: Metabolism > Amino acid metabolism

[Shikimate pathway, phosphoenolpyruvate + erythrose-4P => chorismate (module M00022, complete in this genome)]
(1) Phosphoenolpyruvate + D-Erythrose 4-phosphate => 2-Dehydro-3-deoxy-D-arabino-heptonate 7-phosphate. Phosphoenolpyruvate + D-Erythrose 4-phosphate + H2O <=> 2-Dehydro-3-deoxy-D-arabino-heptonate 7-phosphate + Orthophosphate (R01826, EC 2.5.1.54). Catalysed by 3-deoxy-7-phosphoheptulonate synthase: DCD74_01670.
(2) 2-Dehydro-3-deoxy-D-arabino-heptonate 7-phosphate => 3-Dehydroquinate. 2-Dehydro-3-deoxy-D-arabino-heptonate 7-phosphate <=> 3-Dehydroquinate + Orthophosphate (R03083, EC 4.2.3.4). Catalysed by 3-dehydroquinate synthase: DCD74_00775.
(3) 3-Dehydroquinate <=> 3-Dehydroshikimate. 3-Dehydroquinate <=> 3-Dehydroshikimate + H2O (R03084, EC 4.2.1.10). Catalysed by 3-dehydroquinate dehydratase II: aroQ (DCD74_12195).
(4) 3-Dehydroshikimate <=> Shikimate. Shikimate + NADP+ <=> 3-Dehydroshikimate + NADPH + H+ (R02413, EC 1.1.1.25). Catalysed by shikimate dehydrogenase: DCD74_10520.
(5) Shikimate => Shikimate 3-phosphate. ATP + Shikimate <=> ADP + Shikimate 3-phosphate (R02412, EC 2.7.1.71). Catalysed by shikimate kinase: aroK (DCD74_00780).
(6) Shikimate 3-phosphate <=> 5-O-(1-Carboxyvinyl)-3-phosphoshikimate. Phosphoenolpyruvate + Shikimate 3-phosphate <=> Orthophosphate + 5-O-(1-Carboxyvinyl)-3-phosphoshikimate (R03460, EC 2.5.1.19). Catalysed by 3-phosphoshikimate 1-carboxyvinyltransferase: aroA (DCD74_04525).
(7) 5-O-(1-Carboxyvinyl)-3-phosphoshikimate => Chorismate. 5-O-(1-Carboxyvinyl)-3-phosphoshikimate <=> Chorismate + Orthophosphate (R01714, EC 4.2.3.5). Catalysed by chorismate synthase: DCD74_03310.

[Tryptophan biosynthesis, chorismate => tryptophan (module M00023, complete in this genome)]
(1) Chorismate => Anthranilate. Chorismate + Ammonia <=> Anthranilate + Pyruvate + H2O (R00985, EC 4.1.3.27). Catalysed by anthranilate synthase component I: DCD74_08625; anthranilate synthase component II: DCD74_08620. Alternatively: Chorismate + L-Glutamine <=> Anthranilate + Pyruvate + L-Glutamate (R00986, EC 4.1.3.27). Catalysed by anthranilate synthase component I: DCD74_08625; anthranilate synthase component II: DCD74_08620.
(2) Anthranilate <=> N-(5-Phospho-D-ribosyl)anthranilate. N-(5-Phospho-D-ribosyl)anthranilate + Diphosphate <=> Anthranilate + 5-Phospho-alpha-D-ribose 1-diphosphate (R01073, EC 2.4.2.18). Catalysed by anthranilate phosphoribosyltransferase: trpD (DCD74_08615).
(3) N-(5-Phospho-D-ribosyl)anthranilate <=> 1-(2-Carboxyphenylamino)-1-deoxy-D-ribulose 5-phosphate (R03509, EC 5.3.1.24). Catalysed by phosphoribosylanthranilate isomerase: DCD74_03330.
(4) 1-(2-Carboxyphenylamino)-1-deoxy-D-ribulose 5-phosphate <=> Indoleglycerol phosphate. 1-(2-Carboxyphenylamino)-1-deoxy-D-ribulose 5-phosphate <=> Indoleglycerol phosphate + CO2 + H2O (R03508, EC 4.1.1.48). Catalysed by indole-3-glycerol phosphate synthase: DCD74_08610.
(5) Indoleglycerol phosphate <=> L-Tryptophan. L-Serine + Indoleglycerol phosphate <=> L-Tryptophan + D-Glyceraldehyde 3-phosphate + H2O (R02722, EC 4.2.1.20). Catalysed by tryptophan synthase alpha chain: DCD74_03340; tryptophan synthase beta chain: trpB (DCD74_03335).

[Further reactions]
- Phenylpyruvate <=> L-Phenylalanine. L-Phenylalanine + 2-Oxoglutarate <=> Phenylpyruvate + L-Glutamate (R00694, EC 2.6.1.1, 2.6.1.9). Catalysed by aspartate aminotransferase: DCD74_01705; histidinol-phosphate aminotransferase: hisC (DCD74_05285).
- 3-(4-Hydroxyphenyl)pyruvate <=> L-Tyrosine. L-Tyrosine + 2-Oxoglutarate <=> 3-(4-Hydroxyphenyl)pyruvate + L-Glutamate (R00734, EC 2.6.1.1, 2.6.1.9). Catalysed by aspartate aminotransferase: DCD74_01705; histidinol-phosphate aminotransferase: hisC.
- Chorismate => 3-Hydroxybenzoate. Chorismate <=> 3-Hydroxybenzoate + Pyruvate (R10597, EC 4.1.3.45). Catalysed by chorismate lyase / 3-hydroxybenzoate synthase: DCD74_10495.
- Indoleglycerol phosphate <=> Indole. Indoleglycerol phosphate <=> Indole + D-Glyceraldehyde 3-phosphate (R02340, EC 4.2.1.20). Catalysed by tryptophan synthase alpha chain: DCD74_03340; tryptophan synthase beta chain: trpB.
- Indole => L-Tryptophan. L-Serine + Indole <=> L-Tryptophan + H2O (R00674, EC 4.2.1.20). Catalysed by tryptophan synthase alpha chain: DCD74_03340; tryptophan synthase beta chain: trpB.
- L-Phenylalanine => L-Tyrosine. Tetrahydrobiopterin + L-Phenylalanine + Oxygen <=> Dihydrobiopterin + L-Tyrosine + H2O (R01795, EC 1.14.16.1). Catalysed by phenylalanine-4-hydroxylase: DCD74_10085.

[Modules complete in this genome]
- Shikimate pathway, phosphoenolpyruvate + erythrose-4P => chorismate (M00022)
- Tryptophan biosynthesis, chorismate => tryptophan (M00023)
